One subsystem of EMBL GEMs Salinicoccus halodurans H3B36, a genome-scale metabolic model of Salinicoccus halodurans H3B36: 3 reactions and 3 genes.
The model file names no subsystems; reactions are grouped by the subsystem or pathway that their identifiers have in BiGG, VMH, KEGG or MetaCyc, so a group may be only a fragment of its pathway.

1. Beta-fructofuranosidase
   H2O + Alpha,alpha'-Trehalose 6-phosphate => D-Fructose + D-Glucose 6-phosphate  (cytosol)
   Genes: WP_046791017.1

2. Maltose 6  phosphate glucosidase, EC 3.2.1.122
   H2O + Maltose 6'-phosphate => D-Glucose 6-phosphate + D-Glucose  (cytosol)
   Genes: WP_046791017.1

3. Alpha glucosidase, EC 3.2.1.20
   H2O + Maltose => 2 D-Glucose  (cytosol)
   Genes: WP_046789519.1 or WP_074924556.1

Genes: WP_046791017.1, WP_046789519.1, WP_074924556.1

Subsystem: Starch and sucrose metabolism